Isopentenyl diphosphate biosynthesis via mevalonate pathway in Methanocorpusculum labreanum Z

Class: Isoprenoid biosynthesis. Proteins placed by automatic annotation (unreviewed entries).

Sub-pathway: isopentenyl diphosphate from (R)-mevalonate
Step 1 of 3: mevalonate kinase (EC 2.7.1.36). Genes: mvk (Mlab_0681, A2SR97)
  (R)-mevalonate + ATP = (R)-5-phosphomevalonate + ADP + H(+) [RHEA:17065]
